One subsystem of EMBL GEMs bacterium 336 3, a genome-scale metabolic model of bacterium 336 3: 3 reactions and 1 gene.
The model file names no subsystems; reactions are grouped by the subsystem or pathway that their identifiers have in BiGG, VMH, KEGG or MetaCyc, so a group may be only a fragment of its pathway.

1. Glucan hydrolysis by beta-1,4- and beta-1,3 glucosidase
   249 H2O + Beta-1,3/1,4-glucan (Barley, n=1500, Glc beta1->3,4 Glc) → 250 Beta-1,3/1,4-glucan (Barley, n=6, Glc beta1->3,4 Glc)  (extracellular space)
   Genes: WP_054043886.1

2. Glucan hydrolysis by beta-1,4- and beta-1,3 glucosidase
   309 H2O + Beta-1,3/1,4-glucan (Barley, n=1500, Glc beta1->3,4 Glc) → 180 Beta-1,3/1,4-glucan (Barley, n=4, Glc beta1->3,4 Glc) + 130 Beta-1,3/1,4-glucan (Barley, n=6, Glc beta1->3,4 Glc)  (extracellular space)
   Genes: WP_054043886.1

3. Glucan hydrolysis by beta-1,4- and beta-1,3 glucosidase
   374 H2O + Beta-1,3/1,4-glucan (Barley, n=1500, Glc beta1->3,4 Glc) → 375 Beta-1,3/1,4-glucan (Barley, n=4, Glc beta1->3,4 Glc)  (extracellular space)
   Genes: WP_054043886.1

Subsystem: Glucan Metabolism